# Peroxisome - Petrocella atlantisensis
KEGG pathway cbar04146
Organism: Petrocella atlantisensis (Prokaryotes > Bacteria > Clostridia > Petrocella)
The steps and any description are KEGG's general ones. This genome's genes are matched to them by orthology.
Class: Cellular Processes > Transport and catabolism

Genes
* sodA (PATL70BA_0539): superoxide dismutase (Mn[2+]-dependent) [K04564; EC 1.15.1.1]
